Organism: Paenibacillus rhizovicinus. Proteins placed by automatic annotation (unreviewed entries).

Sub-pathway: phosphatidylglycerol from CDP-diacylglycerol
Step 1 of 2: CDP-diacylglycerol--glycerol-3-phosphate 1-phosphatidyltransferase (EC 2.7.8.5). Genes: pgsA (GZH47_03560, A0A6C0NUX9), pgsA (GZH47_18295, A0A6C0P2I3), pgsA (GZH47_20190, A0A6C0P3I3)
  a CDP-1,2-diacyl-sn-glycerol + sn-glycerol 3-phosphate = a 1,2-diacyl-sn-glycero-3-phospho-(1'-sn-glycero-3'-phosphate) + CMP + H(+) [RHEA:12593]

Pathway: phosphatidylglycerol biosynthesis (phospholipid metabolism) in Paenibacillus rhizovicinus.
